Phospholipid metabolism in Pseudooceanicola marinus

Class: Lipid metabolism. Proteins placed by automatic annotation (unreviewed entries).

Member: acyl phosphate:glycerol-3-phosphate acyltransferase (EC 2.3.1.275). Genes: plsY (PSM7751_00530, A0A1X6YD63)
  an acyl phosphate + sn-glycerol 3-phosphate = a 1-acyl-sn-glycero-3-phosphate + phosphate [RHEA:34075]
Member: phosphate acyltransferase (EC 2.3.1.274). Genes: plsX (PSM7751_02065, A0A1X6ZA24)
  a fatty acyl-[ACP] + phosphate = an acyl phosphate + holo-[ACP] [RHEA:42292]
